Organism: Pseudoteredinibacter isoporae. Proteins placed by automatic annotation (unreviewed entries).

Sub-pathway: 1-deoxy-D-xylulose 5-phosphate from D-glyceraldehyde 3-phosphate and pyruvate
Step 1 of 1: 1-deoxy-D-xylulose-5-phosphate synthase (EC 2.2.1.7). Genes: dxs (HNR48_004097, A0A7X0JWY6)
  D-glyceraldehyde 3-phosphate + pyruvate + H(+) = 1-deoxy-D-xylulose 5-phosphate + CO2 [RHEA:12605]

Pathway: 1-deoxy-D-xylulose 5-phosphate biosynthesis (metabolic intermediate biosynthesis) in Pseudoteredinibacter isoporae.
